Organism: Solanum lycopersicum
Source: MapMan bin assignment (PLAZA 5.0)

Genes assigned to this bin (1):
- LOC101255433 (tryptophan synthase alpha chain)

MapMan bin: Amino acid metabolism > biosynthesis > shikimate family > tryptophan > tryptophan synthase heterodimer > subunit alpha
Identifier: 4.1.5.3.5.1
Parent bin: Amino acid metabolism > biosynthesis > shikimate family > tryptophan > tryptophan synthase heterodimer
